Mismatch repair - Barrientosiimonas endolithica
KEGG pathway bei03430
Organism: Barrientosiimonas endolithica (Prokaryotes > Bacteria > Actinomycetota > Barrientosiimonas)
Genes are placed on KEGG's reference pathway by orthology. The organism may not use every step.
Class: Genetic Information Processing > Replication and repair

DNA mismatch repair (MMR) is a highly conserved biological pathway that plays a key role in maintaining genomic stability. MMR corrects DNA mismatches generated during DNA replication, thereby preventing mutations from becoming permanent in dividing cells. MMR also suppresses homologous recombination and was recently shown to play a role in DNA damage signaling. Defects in MMR are associated with genome-wide instability, predisposition to certain types of cancer including HNPCC, resistance to certain chemotherapeutic agents, and abnormalities in meiosis and sterility in mammalian systems. The Escherichia coli MMR pathway has been extensively studied and is well characterized. In E. coli, the mismatch-activated MutS-MutL-ATP complex licenses MutH to incise the nearest unmethylated GATC sequence. UvrD and an exonuclease generate a gap. This gap is filled by pol III and DNA ligase. The GATC sites are then methylated by Dam. Several human MMR proteins have been identified based on their homology to E. coli MMR proteins. These include human homologs of MutS and MutL. Although E. coli MutS and MutL proteins are homodimers, human MutS and MutL homologs are heterodimers. The role of hemimethylated dGATC sites as a signal for strand discrimination is not conserved from E. coli to human. Human MMR is presumed to be nick-directed in vivo, and is thought to discriminate daughter and template strands using a strand-specific nick.

Genes
GCM100_07960: ATP-dependent DNA helicase [K03657; EC 5.6.2.4]
GCM100_07990: hypothetical protein [K03657; EC 5.6.2.4]
GCM100_27650: hypothetical protein [K03657; EC 5.6.2.4]
GCM100_06970: hypothetical protein [K03601; EC 3.1.11.6]
GCM100_06960: hypothetical protein [K03602; EC 3.1.11.6]
GCM100_10390: hypothetical protein [K03111]
GCM100_19910: hypothetical protein [K03111]
GCM100_35550: hypothetical protein [K03111]
GCM100_12850: DNA-directed DNA polymerase [K02337; EC 2.7.7.7]
dnaN (GCM100_35930): DNA polymerase III subunit beta [K02338; EC 2.7.7.7]
GCM100_01650: hypothetical protein [K02343; EC 2.7.7.7]
GCM100_11950: DNA polymerase III subunit delta [K02340; EC 2.7.7.7]
GCM100_02490: DNA polymerase III subunit delta [K02341; EC 2.7.7.7]
dnaQ (GCM100_14090): DNA polymerase III subunit epsilon [K02342; EC 2.7.7.7]
GCM100_09690: hypothetical protein [K01972; EC 6.5.1.2]
